One subsystem of Roseitalea-porphyridii (paromita98/RECONSTRUCTION-OF-GENOME-SCALE-METABOLIC-MODEL), a genome-scale metabolic model of Roseitalea porphyridii: 3 reactions and 1 gene.

1. (R)-Glycerate:NAD+ oxidoreductase, EC 1.1.1.60
   H+ + Tartronate semialdehyde + NADH => NAD + Glycerate  (cytosol)
   KEGG R01745; MetaNetX MNXR100682

2. ATP:(R)-glycerate 2-phosphotransferase, EC 2.7.1.165
   ATP + Glycerate => H+ + ADP + 2-Phospho-D-glycerate  (cytosol)
   Genes: NZ_CP036532_1_2638865_2637639
   KEGG R08572; MetaNetX MNXR100329

3. (R)-Glycerate:NADP+ oxidoreductase, EC 1.1.1.60
   H+ + Tartronate semialdehyde + NADPH => NADP + Glycerate  (cytosol)
   KEGG R01747; MetaNetX MNXR107151

Subsystem: D-glucarate degradation I